Gluconeogenesis in Zunongwangia atlantica 22II14-10F7

Class: Carbohydrate biosynthesis. Proteins placed by automatic annotation (unreviewed entries).

Member: glucose-6-phosphate isomerase (EC 5.3.1.9). Genes: pgi (IIF7_07366, A0A1Y1T4E6)
  alpha-D-glucose 6-phosphate = beta-D-fructose 6-phosphate [RHEA:11816]
Member: triose-phosphate isomerase (EC 5.3.1.1). Genes: tpiA (IIF7_06401, A0A1Y1T561)
  D-glyceraldehyde 3-phosphate = dihydroxyacetone phosphate [RHEA:18585]
Member: phosphoenolpyruvate carboxykinase (ATP) (EC 4.1.1.49). Genes: pckA (IIF7_17647, A0A1Y1SZ62), pckA (IIF7_14254, A0A1Y1T0Y1)
  oxaloacetate + ATP = phosphoenolpyruvate + ADP + CO2 [RHEA:18617]
